Organism: Sus scrofa

Inferred computationally, by protein orthology, from the curated human pathway; names of forms and residue numbers follow that pathway's proteins.

Steps:

(1) PRKCI phosphorylates ELF3
Reaction: ATP + ELF3 -> phospho-ELF3 + ADP
Takes place in: nucleoplasm
Catalyst: PRKCI, protein serine/threonine kinase activity (EC 2.7.11.-)
Where:
  phospho-ELF3: with O-phospho-L-serine at 68
References, PMID: 26977885

Members (2): ELF3, PRKCI

Pathway: Pre-NOTCH Transcription and Translation
Reactome R-SSC-1912408

Parent pathway: Pre-NOTCH Expression and Processing

References, PMID: 17823410, 1425352, 21551231, 20080834, 21602795, 16773578, 19714243, 10545110, 19773441, 9693032, 7698746, 17540598, 20351093, 8878478, 17540599, 20805998, 11187898, 17554337, 1764995, 19723635, 20495621, 1831692